Coenzyme A biosynthesis in Senegalimassilia anaerobia

Class: Cofactor biosynthesis. Proteins placed by automatic annotation (unreviewed entries).

Sub-pathway: CoA from (R)-pantothenate
Step 1 of 5: pantothenate kinase (EC 2.7.1.33). Genes: coaX (C1880_06330, A0A369L7X3), coaX (C1880_02050, A0A369LEZ4)
  (R)-pantothenate + ATP = (R)-4'-phosphopantothenate + ADP + H(+) [RHEA:16373]
Step 3 of 5: phosphopantothenoylcysteine decarboxylase (EC 4.1.1.36); phosphopantothenate--cysteine ligase (CTP) (EC 6.3.2.5). Genes: coaBC (C1880_06875, A0A369L6M4)
  N-[(R)-4-phosphopantothenoyl]-L-cysteine + H(+) = (R)-4'-phosphopantetheine + CO2 [RHEA:16793]
  (R)-4'-phosphopantothenate + L-cysteine + CTP = N-[(R)-4-phosphopantothenoyl]-L-cysteine + CMP + diphosphate + H(+) [RHEA:19397]
Step 4 of 5: pantetheine-phosphate adenylyltransferase (EC 2.7.7.3). Genes: coaD (C1880_03975, A0A369L8S0)
  (R)-4'-phosphopantetheine + ATP + H(+) = 3'-dephospho-CoA + diphosphate [RHEA:19801]
Step 5 of 5: dephospho-CoA kinase (EC 2.7.1.24). Genes: coaE (C1880_04870, A0A369LDS3)
  3'-dephospho-CoA + ATP = ADP + CoA + H(+) [RHEA:18245]
